Transport, periplasmatic in Enterobacter mori LMG 25706 (part 2 of 2)
Subsystem of AGORA2 Enterobacter mori LMG 25706, a genome-scale metabolic model of Enterobacter mori LMG 25706, version 2.01. It holds 397 reactions.

200. Glycyl-L-glutamine transport via ABC system, periplasmatic
   ATP [cytosol] + Glycyl-L-glutamine [periplasm] + H2O [cytosol] → ADP [cytosol] + Glycyl-L-glutamine [cytosol] + H+ [cytosol] + phosphate [cytosol]

201. Glycyl-L-glutamate diffusion extracellular to periplasm
   Glycyl-L-glutamate [extracellular space] ⇌ Glycyl-L-glutamate [periplasm]

202. Glycyl-L-glutamate transport via ABC system, periplasmatic
   ATP [cytosol] + Glycyl-L-glutamate [periplasm] + H2O [cytosol] → ADP [cytosol] + Glycyl-L-glutamate [cytosol] + H+ [cytosol] + phosphate [cytosol]

203. Glycylleucine diffusion extracellular to periplasm
   Glycylleucine [extracellular space] ⇌ Glycylleucine [periplasm]

204. Transport of Glycylleucine by the Apical Pept1 Amino Acid Transporters, periplasmatic
   Glycylleucine [periplasm] + H+ [periplasm] → Glycylleucine [cytosol] + H+ [cytosol]

205. Glycyl-L-methionine diffusion extracellular to periplasm
   Glycyl-L-methionine [extracellular space] ⇌ Glycyl-L-methionine [periplasm]

206. Glycyl-L-methionine transport via ABC system, periplasmatic
   ATP [cytosol] + Glycyl-L-methionine [periplasm] + H2O [cytosol] → ADP [cytosol] + Glycyl-L-methionine [cytosol] + H+ [cytosol] + phosphate [cytosol]

207. Glycylphenylalanine diffusion extracellular to periplasm
   Glycylphenylalanine [extracellular space] ⇌ Glycylphenylalanine [periplasm]

208. Glycyl-L-phenylalanine transport via ABC system, periplasmatic
   ATP [cytosol] + Glycylphenylalanine [periplasm] + H2O [cytosol] → ADP [cytosol] + Glycylphenylalanine [cytosol] + H+ [cytosol] + phosphate [cytosol]

209. Glycylproline diffusion extracellular to periplasm
   Glycylproline [extracellular space] ⇌ Glycylproline [periplasm]

210. Glycyl-L-proline transport via ABC system, periplasmatic
   ATP [cytosol] + Glycylproline [periplasm] + H2O [cytosol] → ADP [cytosol] + Glycylproline [cytosol] + H+ [cytosol] + phosphate [cytosol]

211. Glycyl-L-tyrosine diffusion extracellular to periplasm
   Glycyl-L-tyrosine [extracellular space] ⇌ Glycyl-L-tyrosine [periplasm]

212. Glycyl-L-tyrosine transport via ABC system, periplasmatic
   ATP [cytosol] + Glycyl-L-tyrosine [periplasm] + H2O [cytosol] → ADP [cytosol] + Glycyl-L-tyrosine [cytosol] + H+ [cytosol] + phosphate [cytosol]

213. Glycine diffusion extracellular to periplasm
   Glycine [extracellular space] ⇌ Glycine [periplasm]

214. Glycine Reversible Transport via Proton Symport, periplasmatic
   Glycine [periplasm] + H+ [periplasm] ⇌ Glycine [cytosol] + H+ [cytosol]

215. Guanosine diffusion extracellular to periplasm
   Guanosine [extracellular space] ⇌ Guanosine [periplasm]

216. Guanosine Transport in via Proton Symport Reversible, periplasmatic
   Guanosine [periplasm] + H+ [periplasm] ⇌ Guanosine [cytosol] + H+ [cytosol]

217. Water diffusion extracellular to periplasm
   H2O [extracellular space] ⇌ H2O [periplasm]

218. H2O Transport via Diffusion, periplasmatic
   H2O [periplasm] ⇌ H2O [cytosol]

219. Hexadecanoate (n-C16:0) diffusion extracellular to periplasm
   Hexadecanoate (n-C16:0) [extracellular space] ⇌ Hexadecanoate (n-C16:0) [periplasm]

220. Hexadecanoate transport via proton symport, periplasmatic
   H+ [periplasm] + Hexadecanoate (n-C16:0) [periplasm] → H+ [cytosol] + Hexadecanoate (n-C16:0) [cytosol]

221. hexanesulfonate diffusion extracellular to periplasm
   hexanesulfonate [extracellular space] ⇌ hexanesulfonate [periplasm]

222. hexanesulfonate transport via ABC system, periplasmatic
   ATP [cytosol] + H2O [cytosol] + hexanesulfonate [periplasm] → ADP [cytosol] + H+ [cytosol] + hexanesulfonate [cytosol] + phosphate [cytosol]

223. Mercury (Hg+2) ABC transporter, periplasmatic
   ATP [cytosol] + H2O [cytosol] + Hg2+ [cytosol] → ADP [cytosol] + H+ [cytosol] + Hg2+ [periplasm] + phosphate [cytosol]

224. Hg2+ diffusion extracellular to periplasm
   Hg2+ [extracellular space] ⇌ Hg2+ [periplasm]

225. L-histidine diffusion extracellular to periplasm
   L-histidine [extracellular space] ⇌ L-histidine [periplasm]

226. L-histidine transport via ABC system, periplasmatic, EC 3.6.3.21
   ATP [cytosol] + H2O [cytosol] + L-histidine [periplasm] → ADP [cytosol] + H+ [cytosol] + L-histidine [cytosol] + phosphate [cytosol]

227. Hypoxanthine diffusion extracellular to periplasm
   Hypoxanthine [extracellular space] ⇌ Hypoxanthine [periplasm]

228. Hypoxanthine transport irreversible, periplasmatic
   Hypoxanthine [periplasm] → Hypoxanthine [cytosol]

229. proton diffusion extracellular to periplasm
   H+ [extracellular space] ⇌ H+ [periplasm]

230. L-isoleucine diffusion extracellular to periplasm
   L-isoleucine [extracellular space] ⇌ L-isoleucine [periplasm]

231. L-isoleucine transport via ABC system, periplasmatic
   ATP [cytosol] + H2O [cytosol] + L-isoleucine [periplasm] → ADP [cytosol] + H+ [cytosol] + L-isoleucine [cytosol] + phosphate [cytosol]

232. L-isoleucine reversible transport via proton symport, periplasmatic
   H+ [periplasm] + L-isoleucine [periplasm] ⇌ H+ [cytosol] + L-isoleucine [cytosol]

233. Inosine diffusion extracellular to periplasm
   Inosine [extracellular space] ⇌ Inosine [periplasm]

234. Inosine Transport in via Proton Symport, Reversible, periplasmatic
   H+ [periplasm] + Inosine [periplasm] ⇌ H+ [cytosol] + Inosine [cytosol]

235. Isethionic acid diffusion extracellular to periplasm
   Isethionic acid [extracellular space] ⇌ Isethionic acid [periplasm]

236. isethionate transport via ABC system, periplasmatic
   ATP [cytosol] + H2O [cytosol] + Isethionic acid [periplasm] → ADP [cytosol] + H+ [cytosol] + Isethionic acid [cytosol] + phosphate [cytosol]

237. Isoniazid diffusion extracellular to periplasm
   Isoniazid [extracellular space] ⇌ Isoniazid [periplasm]

238. Isoniazid permease, periplasmatic
   Isoniazid [periplasm] ⇌ Isoniazid [cytosol]

239. potassium diffusion extracellular to periplasm
   potassium [extracellular space] ⇌ potassium [periplasm]

240. potassium transport via uniport reversible (facilitated diffusion), periplasmatic
   potassium [periplasm] ⇌ potassium [cytosol]

241. potassium proton antiporter irreversible, periplasmatic
   H+ [periplasm] + potassium [cytosol] → H+ [cytosol] + potassium [periplasm]

242. Lactulose diffusion extracellular to periplasm
   Lactulose [extracellular space] ⇌ Lactulose [periplasm]

243. Lactulose transport via proton symport, periplasmatic
   H+ [periplasm] + Lactulose [periplasm] ⇌ H+ [cytosol] + Lactulose [cytosol]

244. D-lactate diffusion extracellular to periplasm
   D-lactate [extracellular space] ⇌ D-lactate [periplasm]

245. D-Lactate Transport via Proton Symport, periplasmatic
   H+ [periplasm] + D-lactate [periplasm] ⇌ H+ [cytosol] + D-lactate [cytosol]

246. L-lactate diffusion extracellular to periplasm
   L-lactate [extracellular space] ⇌ L-lactate [periplasm]

247. L-Lactate Reversible Transport via Proton Symport, periplasmatic
   H+ [periplasm] + L-lactate [periplasm] ⇌ H+ [cytosol] + L-lactate [cytosol]

248. Lactose diffusion extracellular to periplasm
   Lactose [extracellular space] ⇌ Lactose [periplasm]

249. Lactose transport via proton symport, periplasmatic
   H+ [periplasm] + Lactose [periplasm] ⇌ H+ [cytosol] + Lactose [cytosol]

250. L-cysteate(1-) diffusion extracellular to periplasm
   L-cysteate(1-) [extracellular space] ⇌ L-cysteate(1-) [periplasm]

251. L-cysteate transport via ABC system, periplasmatic
   L-cysteate(1-) [periplasm] + ATP [cytosol] + H2O [cytosol] → L-cysteate(1-) [cytosol] + ADP [cytosol] + H+ [cytosol] + phosphate [cytosol]

252. L-leucine diffusion extracellular to periplasm
   L-leucine [extracellular space] ⇌ L-leucine [periplasm]

253. L-leucine transport via ABC system, periplasmatic
   ATP [cytosol] + H2O [cytosol] + L-leucine [periplasm] → ADP [cytosol] + H+ [cytosol] + L-leucine [cytosol] + phosphate [cytosol]

254. L-leucine reversible transport via proton symport, periplasmatic
   H+ [periplasm] + L-leucine [periplasm] ⇌ H+ [cytosol] + L-leucine [cytosol]

255. L-lysine diffusion extracellular to periplasm
   L-lysine [extracellular space] ⇌ L-lysine [periplasm]

256. L-lysine transport via ABC system, periplasmatic, EC 3.6.3.21
   ATP [cytosol] + H2O [cytosol] + L-lysine [periplasm] → ADP [cytosol] + H+ [cytosol] + L-lysine [cytosol] + phosphate [cytosol]

257. L-lysine reversible transport via proton symport, periplasmatic
   H+ [periplasm] + L-lysine [periplasm] ⇌ H+ [cytosol] + L-lysine [cytosol]

258. Maltohexaose diffusion extracellular to periplasm
   Maltohexaose [extracellular space] ⇌ Maltohexaose [periplasm]

259. maltohexaose transport via ABC system, periplasmatic
   ATP [cytosol] + H2O [cytosol] + Maltohexaose [periplasm] → ADP [cytosol] + H+ [cytosol] + Maltohexaose [cytosol] + phosphate [cytosol]

260. maltotriose diffusion extracellular to periplasm
   maltotriose [extracellular space] ⇌ maltotriose [periplasm]

261. Maltotriose transport via ABC system, periplasmatic, EC 3.6.3
   ATP [cytosol] + H2O [cytosol] + maltotriose [periplasm] → ADP [cytosol] + H+ [cytosol] + maltotriose [cytosol] + phosphate [cytosol]

262. Maltose diffusion extracellular to periplasm
   Maltose [extracellular space] ⇌ Maltose [periplasm]

263. maltose transport via ABC system, periplasmatic, EC 3.6.3.19
   ATP [cytosol] + H2O [cytosol] + Maltose [periplasm] → ADP [cytosol] + H+ [cytosol] + Maltose [cytosol] + phosphate [cytosol]

264. maltose transport via PEP:Pyr PTS, periplasmatic
   Maltose [periplasm] + Phosphoenolpyruvate [cytosol] → Maltose 6-phosphate [cytosol] + Pyruvate [cytosol]

265. (S)-malate(2-) diffusion extracellular to periplasm
   L-malate [extracellular space] ⇌ L-malate [periplasm]

266. Malate transport via proton symport (2 H), periplasmatic
   2 H+ [periplasm] + L-malate [periplasm] → 2 H+ [cytosol] + L-malate [cytosol]

267. L-malate reversible transport via proton symport, periplasmatic
   H+ [periplasm] + L-malate [periplasm] ⇌ H+ [cytosol] + L-malate [cytosol]

268. D-Mannose 6-phosphate diffusion extracellular to periplasm
   D-Mannose 6-phosphate [extracellular space] ⇌ D-Mannose 6-phosphate [periplasm]

269. Mannose-6-phosphate transport via phosphate antiport, periplasmatic
   D-Mannose 6-phosphate [periplasm] + 2 phosphate [cytosol] → D-Mannose 6-phosphate [cytosol] + 2 phosphate [periplasm]

270. mannotriose (beta-1,4) diffusion extracellular to periplasm
   mannotriose (beta-1,4) [extracellular space] ⇌ mannotriose (beta-1,4) [periplasm]

271. mannotriose transport via ABC transporter, periplasmatic
   ATP [cytosol] + H2O [cytosol] + mannotriose (beta-1,4) [periplasm] → ADP [cytosol] + H+ [cytosol] + mannotriose (beta-1,4) [cytosol] + phosphate [cytosol]

272. D-Mannose diffusion extracellular to periplasm
   D-Mannose [extracellular space] ⇌ D-Mannose [periplasm]

273. mannose transport via ABC transporter, periplasmatic
   ATP [cytosol] + H2O [cytosol] + D-Mannose [periplasm] → ADP [cytosol] + H+ [cytosol] + D-Mannose [cytosol] + phosphate [cytosol]

274. D-mannose transport via PEP:Pyr PTS, periplasmatic
   D-Mannose [periplasm] + Phosphoenolpyruvate [cytosol] → D-Mannose 6-phosphate [cytosol] + Pyruvate [cytosol]

275. L-methionyl-L-alanine diffusion extracellular to periplasm
   L-methionyl-L-alanine [extracellular space] ⇌ L-methionyl-L-alanine [periplasm]

276. L-methionyl-L-alanine transport via ABC system, periplasmatic
   ATP [cytosol] + H2O [cytosol] + L-methionyl-L-alanine [periplasm] → ADP [cytosol] + H+ [cytosol] + L-methionyl-L-alanine [cytosol] + phosphate [cytosol]

277. L-methionine-R-sulfoxide diffusion extracellular to periplasm
   L-methionine-R-sulfoxide [extracellular space] ⇌ L-methionine-R-sulfoxide [periplasm]

278. L-methionine R-oxide transport via ABC system, periplasmatic
   ATP [cytosol] + H2O [cytosol] + L-methionine-R-sulfoxide [periplasm] → ADP [cytosol] + H+ [cytosol] + L-methionine-R-sulfoxide [cytosol] + phosphate [cytosol]

279. L-Methionine Sulfoxide diffusion extracellular to periplasm
   L-Methionine Sulfoxide [extracellular space] ⇌ L-Methionine Sulfoxide [periplasm]

280. L-methionine S-oxide transport via ABC system, periplasmatic
   ATP [cytosol] + H2O [cytosol] + L-Methionine Sulfoxide [periplasm] → ADP [cytosol] + H+ [cytosol] + L-Methionine Sulfoxide [cytosol] + phosphate [cytosol]

281. D-Methionine diffusion extracellular to periplasm
   D-Methionine [extracellular space] ⇌ D-Methionine [periplasm]

282. D-methionine transport via ABC system, periplasmatic
   ATP [cytosol] + H2O [cytosol] + D-Methionine [periplasm] → ADP [cytosol] + H+ [cytosol] + D-Methionine [cytosol] + phosphate [cytosol]

283. L-methionine diffusion extracellular to periplasm
   L-methionine [extracellular space] ⇌ L-methionine [periplasm]

284. L-methionine transport via ABC system, periplasmatic
   ATP [cytosol] + H2O [cytosol] + L-methionine [periplasm] → ADP [cytosol] + H+ [cytosol] + L-methionine [cytosol] + phosphate [cytosol]

285. magnesium diffusion extracellular to periplasm
   magnesium [extracellular space] ⇌ magnesium [periplasm]

286. magnesium transport via ABC system, periplasmatic
   ATP [cytosol] + H2O [cytosol] + magnesium [periplasm] → ADP [cytosol] + H+ [cytosol] + magnesium [cytosol] + phosphate [cytosol]

287. magnesium transport in/out via permease (no H+), periplasmatic
   magnesium [cytosol] ⇌ magnesium [periplasm]

288. Mn2+ diffusion extracellular to periplasm
   Mn2+ [extracellular space] ⇌ Mn2+ [periplasm]

289. manganese transport via ABC system, periplasmatic
   ATP [cytosol] + H2O [cytosol] + Mn2+ [periplasm] → ADP [cytosol] + H+ [cytosol] + Mn2+ [cytosol] + phosphate [cytosol]

290. manganese transport in via proton symport, periplasmatic
   H+ [periplasm] + Mn2+ [periplasm] → H+ [cytosol] + Mn2+ [cytosol]

291. D-Mannitol diffusion extracellular to periplasm
   D-Mannitol [extracellular space] ⇌ D-Mannitol [periplasm]

292. mannitol transport via PEP:Pyr PTS, periplasmatic
   D-Mannitol [periplasm] + Phosphoenolpyruvate [cytosol] → D-Mannitol 1-phosphate [cytosol] + Pyruvate [cytosol]

293. 3-(n-Morpholino)Propanesulfonic Acid diffusion extracellular to periplasm
   3-(n-Morpholino)Propanesulfonic Acid [extracellular space] ⇌ 3-(n-Morpholino)Propanesulfonic Acid [periplasm]

294. MOPS transport via ABC system, periplasmatic
   ATP [cytosol] + H2O [cytosol] + 3-(n-Morpholino)Propanesulfonic Acid [periplasm] → ADP [cytosol] + H+ [cytosol] + 3-(n-Morpholino)Propanesulfonic Acid [cytosol] + phosphate [cytosol]

295. methanesulfonate diffusion extracellular to periplasm
   methanesulfonate [extracellular space] ⇌ methanesulfonate [periplasm]

296. methanesulfonate transport via ABC system (periplasm), periplasmatic
   ATP [cytosol] + H2O [cytosol] + methanesulfonate [periplasm] → ADP [cytosol] + H+ [cytosol] + methanesulfonate [cytosol] + phosphate [cytosol]

297. Sodium diffusion extracellular to periplasm
   Sodium [extracellular space] ⇌ Sodium [periplasm]

298. Sodium Proton Antiporter (H:Na Is 1:1), periplasmatic
   H+ [periplasm] + Sodium [cytosol] ⇌ H+ [cytosol] + Sodium [periplasm]

299. Nitrosochloramphenicol diffusion extracellular to periplasm
   Nitrosochloramphenicol [extracellular space] ⇌ Nitrosochloramphenicol [periplasm]

300. Transport of Ammonium ion, periplasmatic
   Ammonium [periplasm] ⇌ Ammonium [cytosol]

301. Ammonium diffusion extracellular to periplasm
   Ammonium [extracellular space] ⇌ Ammonium [periplasm]

302. nickel diffusion extracellular to periplasm
   nickel [extracellular space] ⇌ nickel [periplasm]

303. nickel transport via ABC system, periplasmatic
   ATP [cytosol] + H2O [cytosol] + nickel [periplasm] → ADP [cytosol] + H+ [cytosol] + nickel [cytosol] + phosphate [cytosol]

304. NMN diffusion extracellular to periplasm
   NMN [extracellular space] ⇌ NMN [periplasm]

305. NMN permease, periplasmatic
   NMN [periplasm] → NMN [cytosol]

306. Nitrite diffusion extracellular to periplasm
   Nitrite [extracellular space] ⇌ Nitrite [periplasm]

307. nitrite transport in via proton symport, reversible, periplasmatic
   H+ [periplasm] + Nitrite [periplasm] ⇌ H+ [cytosol] + Nitrite [cytosol]

308. Nitrate diffusion extracellular to periplasm
   Nitrate [extracellular space] ⇌ Nitrate [periplasm]

309. nitrate transport in via proton symport, periplasmatic
   H+ [periplasm] + Nitrate [periplasm] → H+ [cytosol] + Nitrate [cytosol]

310. Nitrazepam, Benzalin, Neozepam diffusion extracellular to periplasm
   Nitrazepam, Benzalin, Neozepam [extracellular space] ⇌ Nitrazepam, Benzalin, Neozepam [periplasm]

311. O2 transport in via diffusion, periplasmatic
   O2 [periplasm] → O2 [cytosol]

312. O2 diffusion extracellular to periplasm
   O2 [extracellular space] ⇌ O2 [periplasm]

313. octadecanoate (n-C18:0) diffusion extracellular to periplasm
   octadecanoate (n-C18:0) [extracellular space] ⇌ octadecanoate (n-C18:0) [periplasm]

314. Octadecanoate transport via proton symport, periplasmatic
   H+ [periplasm] + octadecanoate (n-C18:0) [periplasm] → H+ [cytosol] + octadecanoate (n-C18:0) [cytosol]

315. Oxalate secretion by diffusion, periplasmatic
   oxalate(2-) [cytosol] → oxalate(2-) [periplasm]

316. oxalate(2-) diffusion extracellular to periplasm
   oxalate(2-) [extracellular space] ⇌ oxalate(2-) [periplasm]

317. Lead diffusion extracellular to periplasm
   Lead [extracellular space] ⇌ Lead [periplasm]

318. Lead (Pb+2) ABC transporter, periplasmatic
   ATP [cytosol] + H2O [cytosol] + Lead [cytosol] → ADP [cytosol] + H+ [cytosol] + Lead [periplasm] + phosphate [cytosol]

319. Protoheme diffusion extracellular to periplasm
   Protoheme [extracellular space] ⇌ Protoheme [periplasm]

320. Heme transport via ABC system, periplasmatic
   ATP [cytosol] + H2O [cytosol] + Protoheme [periplasm] → ADP [cytosol] + H+ [cytosol] + Protoheme [cytosol] + phosphate [cytosol]

321. L-phenylalanine diffusion extracellular to periplasm
   L-phenylalanine [extracellular space] ⇌ L-phenylalanine [periplasm]

322. L-phenylalanine reversible transport via proton symport, periplasmatic
   H+ [periplasm] + L-phenylalanine [periplasm] ⇌ H+ [cytosol] + L-phenylalanine [cytosol]

323. phosphate transport via ABC system, periplasmatic
   ATP [cytosol] + H2O [cytosol] + phosphate [periplasm] → ADP [cytosol] + H+ [cytosol] + 2 phosphate [cytosol]

324. Transport of Orthophosphate, periplasmatic
   H+ [periplasm] + phosphate [periplasm] ⇌ H+ [cytosol] + phosphate [cytosol]

325. hydrogenphosphate diffusion extracellular to periplasm
   phosphate [extracellular space] ⇌ phosphate [periplasm]

326. (R)-Pantothenate diffusion extracellular to periplasm
   (R)-Pantothenate [extracellular space] ⇌ (R)-Pantothenate [periplasm]

327. Pantothenate sodium symporter, periplasmatic
   Sodium [periplasm] + (R)-Pantothenate [periplasm] → Sodium [cytosol] + (R)-Pantothenate [cytosol]

328. Diphosphate export via proton symport, periplasmatic
   H+ [cytosol] + Diphosphate [cytosol] → H+ [periplasm] + Diphosphate [periplasm]

329. Diphosphate diffusion extracellular to periplasm
   Diphosphate [extracellular space] ⇌ Diphosphate [periplasm]

330. Phenylpropanoate diffusion extracellular to periplasm
   Phenylpropanoate [extracellular space] ⇌ Phenylpropanoate [periplasm]

331. 3-phenylpropionate transport via proton symport, reversible, periplasmatic
   H+ [periplasm] + Phenylpropanoate [periplasm] ⇌ H+ [cytosol] + Phenylpropanoate [cytosol]

332. L-proline diffusion extracellular to periplasm
   L-proline [extracellular space] ⇌ L-proline [periplasm]

333. Transport of Proline via Pat4, periplasmatic
   L-proline [periplasm] ⇌ L-proline [cytosol]

334. L-proline transport via ABC system, periplasmatic
   ATP [cytosol] + H2O [cytosol] + L-proline [periplasm] → ADP [cytosol] + H+ [cytosol] + phosphate [cytosol] + L-proline [cytosol]

335. L proline transport in via proton symport, periplasmatic
   H+ [periplasm] + L-proline [periplasm] → H+ [cytosol] + L-proline [cytosol]

336. Na+/Proline-L Symporter, periplasmatic
   Sodium [periplasm] + L-proline [periplasm] → Sodium [cytosol] + L-proline [cytosol]

337. Putrescine diffusion extracellular to periplasm
   Putrescine [extracellular space] ⇌ Putrescine [periplasm]

338. Putrescine-ABC transport, periplasmatic, EC 3.6.3.31
   ATP [cytosol] + H2O [cytosol] + Putrescine [periplasm] → ADP [cytosol] + H+ [cytosol] + phosphate [cytosol] + Putrescine [cytosol]

339. putrescine transport in via proton symport, periplasmatic
   H+ [periplasm] + Putrescine [periplasm] → H+ [cytosol] + Putrescine [cytosol]

340. R406 diffusion extracellular to periplasm
   R406 [extracellular space] ⇌ R406 [periplasm]

341. R788 (Fostamatinib) diffusion extracellular to periplasm
   R788 (Fostamatinib) [extracellular space] ⇌ R788 (Fostamatinib) [periplasm]

342. D-ribose diffusion extracellular to periplasm
   D-ribose [extracellular space] ⇌ D-ribose [periplasm]

343. D-ribose transport via ABC system, periplasmatic, EC 3.6.3.17
   ATP [cytosol] + H2O [cytosol] + D-ribose [periplasm] → ADP [cytosol] + H+ [cytosol] + phosphate [cytosol] + D-ribose [cytosol]

344. D-ribose transport out via ABC system, periplasmatic
   ATP [cytosol] + H2O [cytosol] + D-ribose [cytosol] → ADP [cytosol] + H+ [cytosol] + phosphate [cytosol] + D-ribose [periplasm]

345. L-Rhamnose diffusion extracellular to periplasm
   L-Rhamnose [extracellular space] ⇌ L-Rhamnose [periplasm]

346. L-rhamnose transport via proton symport, periplasmatic
   H+ [periplasm] + L-Rhamnose [periplasm] ⇌ H+ [cytosol] + L-Rhamnose [cytosol]

347. Salicin diffusion extracellular to periplasm
   Salicin [extracellular space] ⇌ Salicin [periplasm]

348. salicin transport via PEP:Pyr PTS, periplasmatic
   Phosphoenolpyruvate [cytosol] + Salicin [periplasm] → Pyruvate [cytosol] + Salicin 6-phosphate [cytosol]

349. D-glucitol diffusion extracellular to periplasm
   D-glucitol [extracellular space] ⇌ D-glucitol [periplasm]

350. D sorbitol transport via PEPPyr PTS, periplasmatic
   Phosphoenolpyruvate [cytosol] + D-glucitol [periplasm] → Pyruvate [cytosol] + D-Sorbitol 6-phosphate [cytosol]

351. D-serine diffusion extracellular to periplasm
   D-serine [extracellular space] ⇌ D-serine [periplasm]

352. d_Serine transport via proton symport, periplasmatic
   H+ [periplasm] + D-serine [periplasm] ⇌ H+ [cytosol] + D-serine [cytosol]

353. L-serine diffusion extracellular to periplasm
   L-serine [extracellular space] ⇌ L-serine [periplasm]

354. L-serine reversible transport via proton symport, periplasmatic
   H+ [periplasm] + L-serine [periplasm] ⇌ H+ [cytosol] + L-serine [cytosol]

355. Siroheme diffusion extracellular to periplasm
   Siroheme [extracellular space] ⇌ Siroheme [periplasm]

356. Siroheme transport via ABC system, periplasmatic
   ATP [cytosol] + H2O [cytosol] + Siroheme [periplasm] → ADP [cytosol] + H+ [cytosol] + phosphate [cytosol] + Siroheme [cytosol]

357. sulfate diffusion extracellular to periplasm
   sulfate [extracellular space] ⇌ sulfate [periplasm]

358. sulfate transport in via proton symport, periplasmatic
   H+ [periplasm] + sulfate [periplasm] ⇌ H+ [cytosol] + sulfate [cytosol]

359. sulfate transport via ABC system, periplasmatic, EC 3.6.3.25
   ATP [cytosol] + H2O [cytosol] + sulfate [periplasm] → ADP [cytosol] + H+ [cytosol] + phosphate [cytosol] + sulfate [cytosol]

360. Spermidine diffusion extracellular to periplasm
   Spermidine [extracellular space] ⇌ Spermidine [periplasm]

361. spermidine transport via ABC system, periplasmatic, EC 3.6.3.31
   ATP [cytosol] + H2O [cytosol] + Spermidine [periplasm] → ADP [cytosol] + H+ [cytosol] + phosphate [cytosol] + Spermidine [cytosol]

362. Sucrose diffusion extracellular to periplasm
   Sucrose [extracellular space] ⇌ Sucrose [periplasm]

363. sucrose transport via PEP:Pyr PTS, periplasmatic
   Phosphoenolpyruvate [cytosol] + Sucrose [periplasm] → Pyruvate [cytosol] + Sucrose 6-phosphate [cytosol]

364. sulfoacetate diffusion extracellular to periplasm
   sulfoacetate [extracellular space] ⇌ sulfoacetate [periplasm]

365. sulfoacetate transport via ABC system, periplasmatic
   ATP [cytosol] + H2O [cytosol] + sulfoacetate [periplasm] → ADP [cytosol] + H+ [cytosol] + phosphate [cytosol] + sulfoacetate [cytosol]

366. Taurine diffusion extracellular to periplasm
   Taurine [extracellular space] ⇌ Taurine [periplasm]

367. taurine transport via ABC system, periplasmatic, EC 3.6.3.36
   ATP [cytosol] + H2O [cytosol] + Taurine [periplasm] → ADP [cytosol] + H+ [cytosol] + phosphate [cytosol] + Taurine [cytosol]

368. Thiamin diffusion extracellular to periplasm
   Thiamin [extracellular space] ⇌ Thiamin [periplasm]

369. thiamine transport via ABC system, periplasmatic
   ATP [cytosol] + H2O [cytosol] + Thiamin [periplasm] → ADP [cytosol] + H+ [cytosol] + phosphate [cytosol] + Thiamin [cytosol]

370. Thiamine Transport in via Proton Antiport, periplasmatic
   H+ [cytosol] + Thiamin [periplasm] ⇌ H+ [periplasm] + Thiamin [cytosol]

371. L-threonine diffusion extracellular to periplasm
   L-threonine [extracellular space] ⇌ L-threonine [periplasm]

372. L-threonine reversible transport via proton symport, periplasmatic
   H+ [periplasm] + L-threonine [periplasm] ⇌ H+ [cytosol] + L-threonine [cytosol]

373. Thymidine diffusion extracellular to periplasm
   Thymidine [extracellular space] ⇌ Thymidine [periplasm]

374. Thymidine Transport in via Proton Symport Reversible, periplasmatic
   H+ [periplasm] + Thymidine [periplasm] ⇌ H+ [cytosol] + Thymidine [cytosol]

375. Trehalose diffusion extracellular to periplasm
   Trehalose [extracellular space] ⇌ Trehalose [periplasm]

376. trehalose transport via PEP:Pyr PTS, periplasmatic, EC 2.7.1.69
   Phosphoenolpyruvate [cytosol] + Trehalose [periplasm] → Pyruvate [cytosol] + alpha,alpha-Trehalose 6-phosphate [cytosol]

377. L-tryptophan diffusion extracellular to periplasm
   L-tryptophan [extracellular space] ⇌ L-tryptophan [periplasm]

378. L-tryptophan reversible transport via proton symport, periplasmatic
   H+ [periplasm] + L-tryptophan [periplasm] ⇌ H+ [cytosol] + L-tryptophan [cytosol]

379. thiosulfate(2-) diffusion extracellular to periplasm
   thiosulfate(2-) [extracellular space] ⇌ thiosulfate(2-) [periplasm]

380. thiosulfate transport via ABC system, periplasmatic, EC 3.6.3.25
   ATP [cytosol] + H2O [cytosol] + thiosulfate(2-) [periplasm] → ADP [cytosol] + H+ [cytosol] + phosphate [cytosol] + thiosulfate(2-) [cytosol]

381. tetradecanoate (n-C14:0) diffusion extracellular to periplasm
   tetradecanoate (n-C14:0) [extracellular space] ⇌ tetradecanoate (n-C14:0) [periplasm]

382. Tetradecanoate transport via proton symport, periplasmatic
   H+ [periplasm] + tetradecanoate (n-C14:0) [periplasm] → H+ [cytosol] + tetradecanoate (n-C14:0) [cytosol]

383. L-tyrosine diffusion extracellular to periplasm
   L-tyrosine [extracellular space] ⇌ L-tyrosine [periplasm]

384. uracil diffusion extracellular to periplasm
   uracil [extracellular space] ⇌ uracil [periplasm]

385. uracil transport in via proton symport, periplasmatic
   H+ [periplasm] + uracil [periplasm] → H+ [cytosol] + uracil [cytosol]

386. Uridine diffusion extracellular to periplasm
   Uridine [extracellular space] ⇌ Uridine [periplasm]

387. Uridine Transport in via Proton Symport Reversible, periplasmatic
   H+ [periplasm] + Uridine [periplasm] ⇌ H+ [cytosol] + Uridine [cytosol]

388. L-valine diffusion extracellular to periplasm
   L-valine [extracellular space] ⇌ L-valine [periplasm]

389. L-valine transport via ABC system, periplasmatic
   ATP [cytosol] + H2O [cytosol] + L-valine [periplasm] → ADP [cytosol] + H+ [cytosol] + phosphate [cytosol] + L-valine [cytosol]

390. L-valine reversible transport via proton symport, periplasmatic
   H+ [periplasm] + L-valine [periplasm] ⇌ H+ [cytosol] + L-valine [cytosol]

391. Xanthine diffusion extracellular to periplasm
   Xanthine [extracellular space] ⇌ Xanthine [periplasm]

392. xanthine transport in via proton symport, periplasmatic
   H+ [periplasm] + Xanthine [periplasm] → H+ [cytosol] + Xanthine [cytosol]

393. aldehydo-D-xylose diffusion extracellular to periplasm
   aldehydo-D-xylose [extracellular space] ⇌ aldehydo-D-xylose [periplasm]

394. D-xylose transport via ABC system, periplasmatic
   ATP [cytosol] + H2O [cytosol] + aldehydo-D-xylose [periplasm] → ADP [cytosol] + H+ [cytosol] + phosphate [cytosol] + aldehydo-D-xylose [cytosol]

395. D-Xylose Reversible Transport, periplasmatic
   aldehydo-D-xylose [periplasm] ⇌ aldehydo-D-xylose [cytosol]

396. Zinc diffusion extracellular to periplasm
   Zinc [extracellular space] ⇌ Zinc [periplasm]

397. zinc transport via ABC system, periplasmatic, EC 3.6.3.5
   ATP [cytosol] + H2O [cytosol] + Zinc [periplasm] → ADP [cytosol] + H+ [cytosol] + phosphate [cytosol] + Zinc [cytosol]